Erythritol degradation in Yoonia tamlensis

Class: Carbohydrate metabolism. Proteins placed by automatic annotation (unreviewed entries).

Member: L-erythrulose-1-phosphate isomerase (EC 5.3.1.33). Genes: tpiA (SAMN04488005_1040, A0A1I6G3Z8)
  L-erythrulose 1-phosphate = D-erythrulose 4-phosphate [RHEA:49588]
